Reactions with no subsystem in Ectocarpus fasciculatus (part 4 of 13)
Subsystem of 16bestgem Ectocarpus fasciculatus MALE, a genome-scale metabolic model of Ectocarpus fasciculatus. It holds 1063 reactions and 3457 genes.

263. Dus2p
   a uracil20 in tRNA + NAD(P)H + H+ -> a 5,6-dihydrouracil20 in tRNA + NAD(P)+  (cytosol)
   Genes: (E_fasciculatus_M_contig14_3317_1) or (E_fasciculatus_M_contig80_17825_1) or (E_fasciculatus_M_contig19_5799_1)

264. Dus3p
   a uracil47 in tRNA + NAD(P)H + H+ -> a 5,6-dihydrouracil47 in tRNA + NAD(P)+  (cytosol)
   Genes: (E_fasciculatus_M_contig48_13717_1 and E_fasciculatus_M_contig48_13718_1) or (E_fasciculatus_M_contig18_5458_1) or (E_fasciculatus_M_contig85_18100_1) or (E_fasciculatus_M_contig48_13717_1) or (E_fasciculatus_M_contig85_18101_1 and E_fasciculatus_M_contig85_18100_1) or (E_fasciculatus_M_contig85_18101_1)

265. Dus4p
   a uracil20a in tRNA + NAD(P)H + H+ -> a 5,6-dihydrouracil20a in tRNA + NAD(P)+  (cytosol)
   Genes: E_fasciculatus_M_contig30_10247_1

266. Dus4p
   a uracil20b in tRNA + NAD(P)H + H+ -> a 5,6-dihydrouracil20b in tRNA + NAD(P)+  (cytosol)
   Genes: E_fasciculatus_M_contig30_10247_1

267. Squalene synthase
   2 (2E,6E)-farnesyl diphosphate + NAD(P)H + H+ -> squalene + 2 diphosphate + NAD(P)+  (cytosol)
   Genes: (E_fasciculatus_M_contig17_5031_1) or (E_fasciculatus_M_contig64_15943_1)

268. RXN-18345
   biliverdin-IX β + NAD(P)H + H+ -> bilirubin-IX β + NAD(P)+  (cytosol)
   Genes: E_fasciculatus_M_contig448_13269_1

269. RXN66-546
   (3R,5S)-3-hydroxy-1-pyrroline-5-carboxylate + 2 H+ + NAD(P)H -> trans-4-hydroxy-L-proline + NAD(P)+  (cytosol)
   Genes: (E_fasciculatus_M_contig75_17203_1) or (E_fasciculatus_M_contig86_18175_1) or (E_fasciculatus_M_contig363_11543_1) or (E_fasciculatus_M_contig363_11543_1 and E_fasciculatus_M_contig435_13100_1 and E_fasciculatus_M_contig86_18175_1 and E_fasciculatus_M_contig435_13091_1) or (E_fasciculatus_M_contig75_17205_1 and E_fasciculatus_M_contig75_17206_1) or (E_fasciculatus_M_contig435_13100_1) or (E_fasciculatus_M_contig363_11543_1 and E_fasciculatus_M_contig435_13100_1 and E_fasciculatus_M_contig435_13091_1) or (E_fasciculatus_M_contig435_13091_1) or (E_fasciculatus_M_contig763_17294_1) or (E_fasciculatus_M_contig194_6088_1)

270. citrate synthase
   glycolyl-CoA + H2O + oxaloacetate -> 1,2-dihydroxypropane-1,2,3-tricarboxylate + coenzyme A + H+  (cytosol)
   Genes: E_fasciculatus_M_contig137_3091_1

271. RXN-18092
   glutathione + glycyl-glycine -> γ-L-glutamyl-glycylglycine + L-cysteinylglycine  (cytosol)
   Genes: E_fasciculatus_M_contig118_1901_1

272. RXN-18402
   2-(glutathion-S-yl)-hydroquinone + glutathione -> hydroquinone + glutathione disulfide  (cytosol)
   Genes: (E_fasciculatus_M_contig2_6415_1) or (E_fasciculatus_M_contig4_12368_1)

273. RXN-19611
   glutathione + 2,2-dichloroacetate -> S-(2-chlorocarboxymethyl)-glutathione + chloride + H+  (cytosol)
   Genes: (E_fasciculatus_M_contig632_15869_1 and E_fasciculatus_M_contig179_5291_1) or (E_fasciculatus_M_contig214_7169_1) or (E_fasciculatus_M_contig14_3305_1) or (E_fasciculatus_M_contig103_911_1) or (E_fasciculatus_M_contig178_5275_1) or (E_fasciculatus_M_contig28_9256_1) or (E_fasciculatus_M_contig152_4101_1) or (E_fasciculatus_M_contig40_12551_1) or (E_fasciculatus_M_contig32_10718_1) or (E_fasciculatus_M_contig15_3918_1 and E_fasciculatus_M_contig15_3917_1) or (E_fasciculatus_M_contig12_2055_1) or (E_fasciculatus_M_contig241_8099_1) or (E_fasciculatus_M_contig30_10175_1) or (E_fasciculatus_M_contig80_17800_1) or (E_fasciculatus_M_contig88_18260_1) or (E_fasciculatus_M_contig13_2630_1) or (E_fasciculatus_M_contig114_1660_1) or (E_fasciculatus_M_contig6_15285_1) or (E_fasciculatus_M_contig16_4547_1 and E_fasciculatus_M_contig16_4548_1 and E_fasciculatus_M_contig249_8242_1 and E_fasciculatus_M_contig249_8241_1 and E_fasciculatus_M_contig16_4552_1 and E_fasciculatus_M_contig16_4549_1 and E_fasciculatus_M_contig16_4554_1 and E_fasciculatus_M_contig16_4553_1) or (E_fasciculatus_M_contig11_1318_1) or (E_fasciculatus_M_contig240_8079_1) or (E_fasciculatus_M_contig50_14146_1) or (E_fasciculatus_M_contig156_4274_1) or (E_fasciculatus_M_contig6_15280_1) or (E_fasciculatus_M_contig15_3917_1) or (E_fasciculatus_M_contig16_4547_1) or (E_fasciculatus_M_contig15_3918_1) or (E_fasciculatus_M_contig249_8242_1) or (E_fasciculatus_M_contig32_10650_1) or (E_fasciculatus_M_contig68_16394_1) or (E_fasciculatus_M_contig16_4547_1 and E_fasciculatus_M_contig6_15285_1 and E_fasciculatus_M_contig16_4548_1 and E_fasciculatus_M_contig16_4553_1 and E_fasciculatus_M_contig249_8242_1 and E_fasciculatus_M_contig249_8241_1 and E_fasciculatus_M_contig16_4552_1 and E_fasciculatus_M_contig16_4549_1 and E_fasciculatus_M_contig16_4554_1 and E_fasciculatus_M_contig88_18260_1 and E_fasciculatus_M_contig30_10175_1) or (E_fasciculatus_M_contig178_5275_1 and E_fasciculatus_M_contig12_2055_1) or (E_fasciculatus_M_contig16_4554_1 and E_fasciculatus_M_contig16_4553_1) or (E_fasciculatus_M_contig16_4548_1) or (E_fasciculatus_M_contig16_4549_1 and E_fasciculatus_M_contig249_8241_1 and E_fasciculatus_M_contig249_8242_1 and E_fasciculatus_M_contig16_4552_1) or (E_fasciculatus_M_contig4_12368_1) or (E_fasciculatus_M_contig16_4549_1 and E_fasciculatus_M_contig249_8241_1) or (E_fasciculatus_M_contig165_4742_1) or (E_fasciculatus_M_contig21_6949_1 and E_fasciculatus_M_contig21_6950_1) or (E_fasciculatus_M_contig2_6415_1)

274. chloride transmembrane transporter
   chloride [cytosol] + H2O [cytosol] + ATP [cytosol] -> chloride [extracellular] + phosphate [cytosol] + H+ [cytosol] + ADP [cytosol]
   Genes: (E_fasciculatus_M_contig51_14303_1) or (E_fasciculatus_M_contig3_10017_1) or (E_fasciculatus_M_contig53_14505_1) or (E_fasciculatus_M_contig221_7490_1 and E_fasciculatus_M_contig712_16902_1) or (E_fasciculatus_M_contig291_9663_1) or (E_fasciculatus_M_contig60_15556_1) or (E_fasciculatus_M_contig34_11087_1) or (E_fasciculatus_M_contig40_12464_1 and E_fasciculatus_M_contig4_12410_1) or (E_fasciculatus_M_contig221_7490_1 and E_fasciculatus_M_contig712_16902_1 and E_fasciculatus_M_contig224_7538_1) or (E_fasciculatus_M_contig4_12329_1) or (E_fasciculatus_M_contig148_3729_1) or (E_fasciculatus_M_contig80_17816_1) or (E_fasciculatus_M_contig88_18287_1) or (E_fasciculatus_M_contig224_7538_1) or (E_fasciculatus_M_contig36_11474_1) or (E_fasciculatus_M_contig37_11646_1) or (E_fasciculatus_M_contig16_4393_1) or (E_fasciculatus_M_contig234_7857_1) or (E_fasciculatus_M_contig3_10051_1) or (E_fasciculatus_M_contig4_12231_1) or (E_fasciculatus_M_contig118_1910_1) or (E_fasciculatus_M_contig19_5840_1) or (E_fasciculatus_M_contig113_1648_1) or (E_fasciculatus_M_contig11_1318_1) or (E_fasciculatus_M_contig224_7531_1) or (E_fasciculatus_M_contig221_7488_1)

275. intracellularly ATP-gated chloride channel
   chloride [cytosol] + ATP [cytosol] + H2O [cytosol] <-> chloride [extracellular] + ADP [cytosol] + phosphate [cytosol] + H+ [cytosol]
   Genes: (E_fasciculatus_M_contig221_7490_1 and E_fasciculatus_M_contig712_16902_1 and E_fasciculatus_M_contig224_7538_1) or (E_fasciculatus_M_contig221_7490_1 and E_fasciculatus_M_contig712_16902_1) or (E_fasciculatus_M_contig224_7538_1) or (E_fasciculatus_M_contig224_7531_1) or (E_fasciculatus_M_contig221_7488_1)

276. CPO
   an organic molecule + chloride + hydrogen peroxide + H+ -> an organochlorine compound + 2 H2O  (cytosol)
   Genes: E_fasciculatus_M_contig138_3158_1

277. RXN-19612
   S-(2-chlorocarboxymethyl)-glutathione + H2O -> glyoxylate + chloride + glutathione + H+  (cytosol)

278. protein-disulfide reductase (glutathione)
   2 glutathione + S-sulfo-L-cysteine -> glutathione disulfide + L-cysteine + sulfite + H+  (cytosol)
   Genes: E_fasciculatus_M_contig74_17108_1

279. RXN-8315
   H+ + sulfite <-> hydrogensulfite  (cytosol)

280. RXN-20693
   2 glutathione + an organic hydroperoxide -> glutathione disulfide + H2O + an alcohol  (cytosol)
   Genes: (E_fasciculatus_M_contig41_12651_1) or (E_fasciculatus_M_contig47_13586_1) or (E_fasciculatus_M_contig523_14440_1) or (E_fasciculatus_M_contig33_10940_1) or (E_fasciculatus_M_contig86_18180_1) or (E_fasciculatus_M_contig185_5624_1) or (E_fasciculatus_M_contig23_7683_1) or (E_fasciculatus_M_contig1_383_1) or (E_fasciculatus_M_contig191_6016_1) or (E_fasciculatus_M_contig47_13586_1 and E_fasciculatus_M_contig23_7683_1 and E_fasciculatus_M_contig523_14440_1) or (E_fasciculatus_M_contig72_16929_1) or (E_fasciculatus_M_contig47_13586_1 and E_fasciculatus_M_contig523_14440_1) or (E_fasciculatus_M_contig23_7664_1) or (E_fasciculatus_M_contig137_3122_1)

281. RXN0-7010
   glutathione + 6-(glutathion-S-yl)-2-methylhydroquinone -> toluquinol + glutathione disulfide  (cytosol)
   Genes: (E_fasciculatus_M_contig4_12368_1) or (E_fasciculatus_M_contig2_6415_1)

282. rxn03702
   2,3,5,6-tetrachlorohydroquinone + 2 glutathione -> 2,3,6-trichlorohydroquinone + chloride + glutathione disulfide  (cytosol)
   Genes: (E_fasciculatus_M_contig4_12368_1) or (E_fasciculatus_M_contig2_6415_1)

283. rxn03703
   2,3,6-trichlorohydroquinone + 2 glutathione -> 2,6-dichlorohydroquinone + chloride + glutathione disulfide + H+  (cytosol)
   Genes: (E_fasciculatus_M_contig4_12368_1) or (E_fasciculatus_M_contig2_6415_1)

284. ADPREDUCT-RXN
   a ribonucleoside diphosphate + a reduced thioredoxin -> a 2'-deoxyribonucleoside 5'-diphosphate + an oxidized thioredoxin + H2O  (cytosol)
   Genes: (E_fasciculatus_M_contig157_4306_1) or (E_fasciculatus_M_contig2_6327_1) or (E_fasciculatus_M_contig12_1996_1) or (E_fasciculatus_M_contig13_2585_1 and E_fasciculatus_M_contig68_16353_1)

285. RXN-21028
   3 S-adenosyl-L-methionine + arsenic triglutathione + 3 a reduced thioredoxin -> 3 S-adenosyl-L-homocysteine + trimethylarsane + 3 glutathione + 3 an oxidized thioredoxin + 3 H+  (cytosol)
   Genes: (E_fasciculatus_M_contig3_9814_1) or (E_fasciculatus_M_contig388_11928_1 and E_fasciculatus_M_contig3_9814_1) or (E_fasciculatus_M_contig2_6350_1)

286. RXN-22327
   trimethylarsane + hydrogen peroxide -> trimethylarsine oxide + H2O  (cytosol)

287. RXN-22330
   S-adenosyl-L-methionine + arsenic triglutathione + a reduced thioredoxin + 2 H2O -> S-adenosyl-L-homocysteine + methylarsonous acid + H+ + an oxidized thioredoxin + 3 glutathione  (cytosol)
   Genes: (E_fasciculatus_M_contig388_11928_1 and E_fasciculatus_M_contig3_9814_1) or (E_fasciculatus_M_contig3_9814_1) or (E_fasciculatus_M_contig2_6350_1)

288. RXN-22318
   methylarsonous acid <-> methylarsonite + 2 H+  (cytosol)

289. RXN-22358
   S-adenosyl-L-methionine + roxarsone (III)-glutathione complex + H2O + a reduced thioredoxin -> S-adenosyl-L-homocysteine + 2 glutathione + methylroxarsone (III) + an oxidized thioredoxin  (cytosol)
   Genes: (E_fasciculatus_M_contig388_11928_1 and E_fasciculatus_M_contig3_9814_1) or (E_fasciculatus_M_contig3_9814_1) or (E_fasciculatus_M_contig2_6350_1)

290. RXN-22360
   2 methylroxarsone (III) + dioxygen -> 2 methylroxarsone (V) + 2 H+  (cytosol)

291. RXN-22363
   S-adenosyl-L-methionine + HAPA (III)-glutathione complex + H2O + a reduced thioredoxin -> S-adenosyl-L-homocysteine + (3-amino-4-hydroxyphenyl)(methyl)arsinous acid + 2 glutathione + an oxidized thioredoxin + H+  (cytosol)
   Genes: (E_fasciculatus_M_contig388_11928_1 and E_fasciculatus_M_contig3_9814_1) or (E_fasciculatus_M_contig3_9814_1) or (E_fasciculatus_M_contig2_6350_1)

292. RXN-22361
   2 (3-amino-4-hydroxyphenyl)(methyl)arsinous acid + dioxygen -> 2 (3-amino-4-hydroxyphenyl)(methyl)arsinate + 2 H+  (cytosol)

293. RXN0-5468
   a reduced thioredoxin + an organic hydroperoxide -> an oxidized thioredoxin + H2O + an alcohol  (cytosol)
   Genes: (E_fasciculatus_M_contig33_10940_1) or (E_fasciculatus_M_contig23_7683_1) or (E_fasciculatus_M_contig47_13586_1) or (E_fasciculatus_M_contig523_14440_1) or (E_fasciculatus_M_contig41_12651_1) or (E_fasciculatus_M_contig7_16690_1) or (E_fasciculatus_M_contig185_5624_1) or (E_fasciculatus_M_contig86_18180_1) or (E_fasciculatus_M_contig1_383_1) or (E_fasciculatus_M_contig191_6016_1) or (E_fasciculatus_M_contig47_13586_1 and E_fasciculatus_M_contig23_7683_1 and E_fasciculatus_M_contig523_14440_1) or (E_fasciculatus_M_contig199_6229_1) or (E_fasciculatus_M_contig47_13586_1 and E_fasciculatus_M_contig523_14440_1) or (E_fasciculatus_M_contig137_3122_1) or (E_fasciculatus_M_contig72_16929_1) or (E_fasciculatus_M_contig23_7664_1)

294. RXN0-267
   a reduced thioredoxin + hydrogen peroxide -> an oxidized thioredoxin + 2 H2O  (cytosol)
   Genes: (E_fasciculatus_M_contig185_5624_1) or (E_fasciculatus_M_contig33_10940_1) or (E_fasciculatus_M_contig7_16690_1) or (E_fasciculatus_M_contig199_6229_1) or (E_fasciculatus_M_contig86_18180_1) or (E_fasciculatus_M_contig41_12651_1) or (E_fasciculatus_M_contig191_6016_1) or (E_fasciculatus_M_contig47_13586_1 and E_fasciculatus_M_contig523_14440_1) or (E_fasciculatus_M_contig47_13586_1) or (E_fasciculatus_M_contig523_14440_1) or (E_fasciculatus_M_contig23_7683_1) or (E_fasciculatus_M_contig1_383_1) or (E_fasciculatus_M_contig47_13586_1 and E_fasciculatus_M_contig23_7683_1 and E_fasciculatus_M_contig523_14440_1) or (E_fasciculatus_M_contig72_16929_1) or (E_fasciculatus_M_contig23_7664_1) or (E_fasciculatus_M_contig137_3122_1)

295. MsrA
   a protein-L-methionine-(S)-S-oxide + a reduced thioredoxin -> H2O + a [protein]-L-methionine + an oxidized thioredoxin  (cytosol)
   Genes: (E_fasciculatus_M_contig51_14305_1) or (E_fasciculatus_M_contig182_5521_1) or (E_fasciculatus_M_contig14_3234_1) or (E_fasciculatus_M_contig252_8458_1) or (E_fasciculatus_M_contig69_16477_1) or (E_fasciculatus_M_contig4_12344_1) or (E_fasciculatus_M_contig8_17547_1) or (E_fasciculatus_M_contig182_5522_1) or (E_fasciculatus_M_contig21_7028_1) or (E_fasciculatus_M_contig69_16477_1 and E_fasciculatus_M_contig51_14305_1 and E_fasciculatus_M_contig182_5521_1 and E_fasciculatus_M_contig14_3234_1) or (E_fasciculatus_M_contig158_4346_1) or (E_fasciculatus_M_contig9_18433_1)

296. RXN0-267
   a reduced thioredoxin + hydrogen peroxide -> an oxidized thioredoxin + 2 H2O  (cytosol)
   Genes: (E_fasciculatus_M_contig47_13586_1 and E_fasciculatus_M_contig23_7683_1 and E_fasciculatus_M_contig523_14440_1) or (E_fasciculatus_M_contig185_5624_1) or (E_fasciculatus_M_contig33_10940_1) or (E_fasciculatus_M_contig86_18180_1) or (E_fasciculatus_M_contig23_7683_1) or (E_fasciculatus_M_contig41_12651_1) or (E_fasciculatus_M_contig523_14440_1) or (E_fasciculatus_M_contig47_13586_1) or (E_fasciculatus_M_contig7_16690_1) or (E_fasciculatus_M_contig47_13586_1 and E_fasciculatus_M_contig523_14440_1) or (E_fasciculatus_M_contig23_7664_1) or (E_fasciculatus_M_contig72_16929_1) or (E_fasciculatus_M_contig191_6016_1) or (E_fasciculatus_M_contig199_6229_1) or (E_fasciculatus_M_contig137_3122_1) or (E_fasciculatus_M_contig1_383_1)

297. D-aminopeptidase
   a peptide with an N-terminal D-amino acid + H2O -> a peptide + a D-amino acid  (cytosol)
   Genes: E_fasciculatus_M_contig106_1048_1

298. 3.4.11.2-RXN
   a peptide with an N-terminal L-alanine + H2O -> L-alanine + a peptide  (cytosol)
   Genes: (E_fasciculatus_M_contig12_2057_1) or (E_fasciculatus_M_contig31_10521_1) or (E_fasciculatus_M_contig15_3813_1)

299. 3.4.21.92-RXN
   a peptide with an N-terminal L-aspartate + H2O -> L-aspartate + a peptide  (cytosol)
   Genes: (E_fasciculatus_M_contig243_8132_1) or (E_fasciculatus_M_contig453_13387_1)

300. Acetyl-CoA:L-aspartate N-acetyltransferase
   L-aspartate + acetyl-CoA -> N-acetyl-L-aspartate + coenzyme A + H+  (cytosol)
   Genes: E_fasciculatus_M_contig224_7526_1

301. 3.4.11.1-RXN
   a peptide with an N-terminal Xaa-L-proline + H2O -> a proteinogenic amino acid + a peptide with an N-terminal L-proline + H+  (cytosol)
   Genes: (E_fasciculatus_M_contig217_7234_1) or (E_fasciculatus_M_contig1_463_1) or (E_fasciculatus_M_contig9_18405_1) or (E_fasciculatus_M_contig17_5014_1) or (E_fasciculatus_M_contig125_2373_1)

302. X-Pro dipeptidase
   a dipeptide with a C-terminal L-proline + H2O -> a proteinogenic amino acid + L-proline  (cytosol)
   Genes: (E_fasciculatus_M_contig153_4146_1) or (E_fasciculatus_M_contig129_2540_1)

303. dipeptidyl-peptidase
   a dipeptidyl-peptidase I substrate + H2O -> a dipeptide + a peptide + 2 H+  (cytosol)
   Genes: (E_fasciculatus_M_contig13_2717_1) or (E_fasciculatus_M_contig9_18410_1) or (E_fasciculatus_M_contig150_4028_1) or (E_fasciculatus_M_contig45_13332_1) or (E_fasciculatus_M_contig4_12417_1) or (E_fasciculatus_M_contig153_4146_1)

304. MDP
   H2O + a dipeptide -> 2 a proteinogenic amino acid  (cytosol)
   Genes: (E_fasciculatus_M_contig148_3733_1) or (E_fasciculatus_M_contig148_3732_1)

305. TPP
   a tripeptidyl-peptidase II substrate + H2O -> a tripeptide + a peptide + 2 H+  (cytosol)
   Genes: (E_fasciculatus_M_contig8_17558_1) or (E_fasciculatus_M_contig107_1129_1 and E_fasciculatus_M_contig2_6402_1 and E_fasciculatus_M_contig87_18210_1 and E_fasciculatus_M_contig107_1143_1 and E_fasciculatus_M_contig107_1128_1) or (E_fasciculatus_M_contig151_4061_1) or (E_fasciculatus_M_contig97_19008_1) or (E_fasciculatus_M_contig97_19023_1) or (E_fasciculatus_M_contig218_7250_1) or (E_fasciculatus_M_contig1_278_1) or (E_fasciculatus_M_contig87_18211_1 and E_fasciculatus_M_contig107_1130_1 and E_fasciculatus_M_contig2_6403_1 and E_fasciculatus_M_contig107_1133_1) or (E_fasciculatus_M_contig87_18211_1 and E_fasciculatus_M_contig107_1129_1 and E_fasciculatus_M_contig107_1130_1 and E_fasciculatus_M_contig2_6400_1 and E_fasciculatus_M_contig2_6402_1 and E_fasciculatus_M_contig87_18210_1 and E_fasciculatus_M_contig107_1143_1 and E_fasciculatus_M_contig107_1128_1 and E_fasciculatus_M_contig2_6403_1 and E_fasciculatus_M_contig107_1133_1) or (E_fasciculatus_M_contig97_19022_1) or (E_fasciculatus_M_contig107_1145_1) or (E_fasciculatus_M_contig2_6400_1) or (E_fasciculatus_M_contig87_18211_1) or (E_fasciculatus_M_contig107_1143_1) or (E_fasciculatus_M_contig87_18217_1) or (E_fasciculatus_M_contig97_19014_1) or (E_fasciculatus_M_contig2_6403_1) or (E_fasciculatus_M_contig87_18210_1) or (E_fasciculatus_M_contig2_6402_1) or (E_fasciculatus_M_contig2_6402_1 and E_fasciculatus_M_contig87_18210_1) or (E_fasciculatus_M_contig97_19008_1 and E_fasciculatus_M_contig151_4061_1 and E_fasciculatus_M_contig1_278_1 and E_fasciculatus_M_contig8_17558_1) or (E_fasciculatus_M_contig107_1130_1 and E_fasciculatus_M_contig107_1133_1) or (E_fasciculatus_M_contig87_18218_1) or (E_fasciculatus_M_contig97_19008_1 and E_fasciculatus_M_contig97_19023_1 and E_fasciculatus_M_contig1_278_1 and E_fasciculatus_M_contig8_17558_1 and E_fasciculatus_M_contig151_4061_1) or (E_fasciculatus_M_contig107_1129_1 and E_fasciculatus_M_contig2_6402_1 and E_fasciculatus_M_contig107_1128_1 and E_fasciculatus_M_contig87_18210_1) or (E_fasciculatus_M_contig87_18211_1 and E_fasciculatus_M_contig2_6403_1) or (E_fasciculatus_M_contig195_6115_1 and E_fasciculatus_M_contig195_6116_1) or (E_fasciculatus_M_contig151_4061_1 and E_fasciculatus_M_contig1_278_1) or (E_fasciculatus_M_contig87_18218_1 and E_fasciculatus_M_contig97_19022_1 and E_fasciculatus_M_contig52_14383_1 and E_fasciculatus_M_contig97_19014_1) or (E_fasciculatus_M_contig87_18211_1 and E_fasciculatus_M_contig107_1129_1 and E_fasciculatus_M_contig107_1130_1 and E_fasciculatus_M_contig2_6402_1 and E_fasciculatus_M_contig87_18210_1 and E_fasciculatus_M_contig107_1143_1 and E_fasciculatus_M_contig107_1128_1 and E_fasciculatus_M_contig2_6403_1 and E_fasciculatus_M_contig107_1133_1) or (E_fasciculatus_M_contig107_1144_1) or (E_fasciculatus_M_contig107_1132_1)

306. dipeptidyl-peptidase
   a dipeptidyl-peptidase II substrate + H2O -> a dipeptide + a peptide + 2 H+  (cytosol)
   Genes: (E_fasciculatus_M_contig13_2717_1) or (E_fasciculatus_M_contig9_18410_1) or (E_fasciculatus_M_contig150_4028_1) or (E_fasciculatus_M_contig45_13332_1) or (E_fasciculatus_M_contig4_12417_1) or (E_fasciculatus_M_contig153_4146_1) or (E_fasciculatus_M_contig283_9414_1)

307. dipeptidyl-peptidase
   a dipeptidyl-peptidase III substrate + H2O -> a peptide + a dipeptide + 2 H+  (cytosol)
   Genes: (E_fasciculatus_M_contig13_2717_1) or (E_fasciculatus_M_contig9_18410_1) or (E_fasciculatus_M_contig150_4028_1) or (E_fasciculatus_M_contig45_13332_1) or (E_fasciculatus_M_contig4_12417_1) or (E_fasciculatus_M_contig153_4146_1)

308. DPP IV/CD26
   a dipeptidyl-peptidase IV substrate + H2O -> a dipeptide + a peptide + 2 H+  (cytosol)
   Genes: (E_fasciculatus_M_contig9_18410_1) or (E_fasciculatus_M_contig265_8846_1) or (E_fasciculatus_M_contig13_2717_1) or (E_fasciculatus_M_contig4_12417_1) or (E_fasciculatus_M_contig153_4146_1) or (E_fasciculatus_M_contig60_15535_1) or (E_fasciculatus_M_contig60_15533_1) or (E_fasciculatus_M_contig150_4028_1) or (E_fasciculatus_M_contig45_13332_1) or (E_fasciculatus_M_contig60_15533_1 and E_fasciculatus_M_contig60_15535_1)

309. TPP
   a tripeptidyl-peptidase I substrate + H2O -> a peptide + 2 H+ + a tripeptide  (cytosol)
   Genes: (E_fasciculatus_M_contig29_9577_1) or (E_fasciculatus_M_contig218_7250_1) or (E_fasciculatus_M_contig137_3119_1) or (E_fasciculatus_M_contig16_4406_1)

310. 3.4.11.1-RXN
   a carboxypeptidase C substrate + H2O -> a peptide + a proteinogenic amino acid  (cytosol)
   Genes: (E_fasciculatus_M_contig36_11423_1) or (E_fasciculatus_M_contig323_10762_1)

311. CPM
   a [peptide]-with a C-terminal L-arginine + H2O -> a peptide + L-arginine  (cytosol)
   Genes: (E_fasciculatus_M_contig252_8476_1 and E_fasciculatus_M_contig252_8477_1 and E_fasciculatus_M_contig145_3636_1 and E_fasciculatus_M_contig145_3628_1 and E_fasciculatus_M_contig145_3638_1 and E_fasciculatus_M_contig145_3629_1 and E_fasciculatus_M_contig145_3639_1) or (E_fasciculatus_M_contig454_13391_1) or (E_fasciculatus_M_contig53_14509_1) or (E_fasciculatus_M_contig39_11964_1) or (E_fasciculatus_M_contig176_5240_1) or (E_fasciculatus_M_contig96_18977_1) or (E_fasciculatus_M_contig252_8476_1 and E_fasciculatus_M_contig145_3636_1) or (E_fasciculatus_M_contig145_3629_1 and E_fasciculatus_M_contig145_3628_1) or (E_fasciculatus_M_contig252_8477_1) or (E_fasciculatus_M_contig96_18983_1) or (E_fasciculatus_M_contig346_11187_1 and E_fasciculatus_M_contig2_6496_1) or (E_fasciculatus_M_contig145_3638_1) or (E_fasciculatus_M_contig145_3639_1) or (E_fasciculatus_M_contig252_8478_1) or (E_fasciculatus_M_contig252_8476_1 and E_fasciculatus_M_contig252_8477_1 and E_fasciculatus_M_contig145_3636_1 and E_fasciculatus_M_contig145_3628_1 and E_fasciculatus_M_contig145_3629_1) or (E_fasciculatus_M_contig252_8476_1 and E_fasciculatus_M_contig252_8477_1 and E_fasciculatus_M_contig145_3636_1 and E_fasciculatus_M_contig96_18977_1 and E_fasciculatus_M_contig145_3628_1 and E_fasciculatus_M_contig145_3638_1 and E_fasciculatus_M_contig145_3629_1 and E_fasciculatus_M_contig145_3639_1) or (E_fasciculatus_M_contig90_18577_1) or (E_fasciculatus_M_contig145_3637_1)

312. 3.4.11.1-RXN
   a carboxypeptidase Taq substrate + H2O -> a proteinogenic amino acid + a peptide  (cytosol)
   Genes: E_fasciculatus_M_contig159_4376_1

313. Folatepolyglutamate(n)
   a [protein] with C-terminal α-L-glutamate + H2O -> a peptide + L-glutamate  (cytosol)
   Genes: (E_fasciculatus_M_contig63_15860_1) or (E_fasciculatus_M_contig13_2745_1) or (E_fasciculatus_M_contig7_16629_1) or (E_fasciculatus_M_contig15_3951_1) or (E_fasciculatus_M_contig172_5130_1 and E_fasciculatus_M_contig51_14254_1 and E_fasciculatus_M_contig1_116_1) or (E_fasciculatus_M_contig51_14254_1) or (E_fasciculatus_M_contig172_5130_1) or (E_fasciculatus_M_contig172_5130_1 and E_fasciculatus_M_contig51_14254_1) or (E_fasciculatus_M_contig32_10639_1 and E_fasciculatus_M_contig152_4079_1 and E_fasciculatus_M_contig6_15331_1 and E_fasciculatus_M_contig290_9649_1) or (E_fasciculatus_M_contig9_18519_1 and E_fasciculatus_M_contig34_11147_1)

314. 3.4.21.92-RXN
   a cathepsin X substrate + H2O -> a peptide + an L-amino acid  (cytosol)
   Genes: (E_fasciculatus_M_contig116_1778_1) or (E_fasciculatus_M_contig96_18974_1) or (E_fasciculatus_M_contig42_12880_1) or (E_fasciculatus_M_contig107_1115_1) or (E_fasciculatus_M_contig96_18974_1 and E_fasciculatus_M_contig107_1115_1) or (E_fasciculatus_M_contig135_3014_1) or (E_fasciculatus_M_contig2_6281_1) or (E_fasciculatus_M_contig4_12179_1) or (E_fasciculatus_M_contig15_3937_1 and E_fasciculatus_M_contig18_5365_1)

315. beta-aspartyl dipeptidase
   a [peptide] with N-terminal β aspartate + H2O -> L-aspartate + a peptide  (cytosol)
   Genes: E_fasciculatus_M_contig31_10400_1

316. rhomboid protease
   type-1 transmembrane proteins + H2O -> cleaved type-1 transmembrane proteins  (cytosol)
   Genes: (E_fasciculatus_M_contig7_16657_1) or (E_fasciculatus_M_contig149_3796_1) or (E_fasciculatus_M_contig89_18325_1 and E_fasciculatus_M_contig89_18326_1)

317. actase
   a fibrin + H2O -> a peptide + a peptide  (cytosol)
   Genes: (E_fasciculatus_M_contig15_3975_1) or (E_fasciculatus_M_contig15_3976_1) or (E_fasciculatus_M_contig11_1342_1) or (E_fasciculatus_M_contig3_10059_1) or (E_fasciculatus_M_contig42_12819_1) or (E_fasciculatus_M_contig73_17026_1) or (E_fasciculatus_M_contig242_8119_1 and E_fasciculatus_M_contig4_12183_1) or (E_fasciculatus_M_contig27_8985_1) or (E_fasciculatus_M_contig82_17918_1) or (E_fasciculatus_M_contig15_3976_1 and E_fasciculatus_M_contig15_3975_1) or (E_fasciculatus_M_contig12_2112_1 and E_fasciculatus_M_contig96_18941_1) or (E_fasciculatus_M_contig27_8987_1) or (E_fasciculatus_M_contig178_5264_1 and E_fasciculatus_M_contig73_17046_1 and E_fasciculatus_M_contig15_3975_1 and E_fasciculatus_M_contig11_1342_1 and E_fasciculatus_M_contig82_17918_1 and E_fasciculatus_M_contig242_8119_1 and E_fasciculatus_M_contig73_17045_1 and E_fasciculatus_M_contig15_3976_1 and E_fasciculatus_M_contig4_12183_1 and E_fasciculatus_M_contig68_16325_1) or (E_fasciculatus_M_contig15_3850_1)

318. Escherichia coli leader peptidase
   a peptide with a leader sequence + H2O -> a peptide + a leader sequence  (cytosol)
   Genes: (E_fasciculatus_M_contig34_11086_1) or (E_fasciculatus_M_contig1_30_1) or (E_fasciculatus_M_contig93_18759_1) or (E_fasciculatus_M_contig202_6722_1 and E_fasciculatus_M_contig47_13629_1) or (E_fasciculatus_M_contig1_315_1) or (E_fasciculatus_M_contig3_10107_1) or (E_fasciculatus_M_contig114_1697_1) or (E_fasciculatus_M_contig71_16862_1) or (E_fasciculatus_M_contig182_5540_1 and E_fasciculatus_M_contig182_5539_1)

319. aminopeptidase C (Lactococcus lactis) [4]
   a bleomycin + H2O -> a deamido-bleomycin + ammonium  (cytosol)
   Genes: E_fasciculatus_M_contig30_10213_1

320. calcium-activated neutral protease II
   a calpain-2 substrate + H2O -> 2 a peptide + 2 H+  (cytosol)
   Genes: (E_fasciculatus_M_contig111_1506_1) or (E_fasciculatus_M_contig3_9849_1 and E_fasciculatus_M_contig3_9850_1 and E_fasciculatus_M_contig3_9852_1)

321. Smt3-protein conjugate proteinase
   H2O + a small ubiquitin-like modifier (SUMO) propeptide -> a mature small ubiquitin-like modifier (SUMO) peptide  (cytosol)
   Genes: (E_fasciculatus_M_contig102_852_1) or (E_fasciculatus_M_contig38_11747_1) or (E_fasciculatus_M_contig127_2463_1) or (E_fasciculatus_M_contig218_7252_1) or (E_fasciculatus_M_contig77_17309_1) or (E_fasciculatus_M_contig25_8315_1) or (E_fasciculatus_M_contig66_16113_1) or (E_fasciculatus_M_contig135_3000_1) or (E_fasciculatus_M_contig103_930_1) or (E_fasciculatus_M_contig185_5614_1) or (E_fasciculatus_M_contig104_947_1) or (E_fasciculatus_M_contig12_2162_1) or (E_fasciculatus_M_contig441_13229_1 and E_fasciculatus_M_contig675_16293_1) or (E_fasciculatus_M_contig62_15748_1) or (E_fasciculatus_M_contig12_2154_1 and E_fasciculatus_M_contig406_12610_1 and E_fasciculatus_M_contig223_7516_1) or (E_fasciculatus_M_contig458_13420_1) or (E_fasciculatus_M_contig223_7516_1 and E_fasciculatus_M_contig12_2154_1 and E_fasciculatus_M_contig406_12610_1 and E_fasciculatus_M_contig12_2159_1) or (E_fasciculatus_M_contig185_5614_1 and E_fasciculatus_M_contig185_5613_1) or (E_fasciculatus_M_contig62_15747_1) or (E_fasciculatus_M_contig113_1624_1) or (E_fasciculatus_M_contig441_13231_1 and E_fasciculatus_M_contig675_16294_1 and E_fasciculatus_M_contig143_3518_1 and E_fasciculatus_M_contig71_16842_1) or (E_fasciculatus_M_contig103_930_1 and E_fasciculatus_M_contig288_9470_1) or (E_fasciculatus_M_contig12_2159_1) or (E_fasciculatus_M_contig288_9470_1) or (E_fasciculatus_M_contig62_15748_1 and E_fasciculatus_M_contig406_12610_1 and E_fasciculatus_M_contig12_2159_1 and E_fasciculatus_M_contig223_7516_1 and E_fasciculatus_M_contig62_15747_1 and E_fasciculatus_M_contig12_2162_1 and E_fasciculatus_M_contig441_13230_1 and E_fasciculatus_M_contig527_14450_1 and E_fasciculatus_M_contig322_10752_1 and E_fasciculatus_M_contig527_14448_1 and E_fasciculatus_M_contig12_2154_1 and E_fasciculatus_M_contig458_13420_1) or (E_fasciculatus_M_contig12_2164_1)

322. chymosin
   H2O + a chymosin substrate -> 2 a peptide + 2 H+  (cytosol)
   Genes: (E_fasciculatus_M_contig41_12693_1 and E_fasciculatus_M_contig7_16558_1) or (E_fasciculatus_M_contig7_16558_1) or (E_fasciculatus_M_contig41_12693_1)

323. Achromobacter iophagus collagenase
   H2O + a collagen -> 2 a peptide + 2 H+  (cytosol)
   Genes: E_fasciculatus_M_contig1_162_1

324. IDE
   an insulysin substrate + H2O -> 2 a peptide + 2 H+  (cytosol)
   Genes: (E_fasciculatus_M_contig8_17499_1) or (E_fasciculatus_M_contig88_18253_1 and E_fasciculatus_M_contig88_18254_1) or (E_fasciculatus_M_contig110_1462_1) or (E_fasciculatus_M_contig100_716_1) or (E_fasciculatus_M_contig110_1477_1) or (E_fasciculatus_M_contig370_11688_1) or (E_fasciculatus_M_contig88_18254_1) or (E_fasciculatus_M_contig100_716_1 and E_fasciculatus_M_contig370_11688_1) or (E_fasciculatus_M_contig25_8343_1 and E_fasciculatus_M_contig25_8342_1) or (E_fasciculatus_M_contig88_18253_1)

325. MPP
   a mitochondrial preprotein including a mitochondrial targeting sequence + H2O -> an MPP-processed mitochondrial protein + a peptide  (cytosol)
   Genes: (E_fasciculatus_M_contig22_7309_1) or (E_fasciculatus_M_contig37_11659_1) or (E_fasciculatus_M_contig45_13338_1) or (E_fasciculatus_M_contig3_9915_1) or (E_fasciculatus_M_contig6_15468_1) or (E_fasciculatus_M_contig96_18964_1) or (E_fasciculatus_M_contig59_15224_1) or (E_fasciculatus_M_contig108_1196_1) or (E_fasciculatus_M_contig45_13338_1 and E_fasciculatus_M_contig3_9915_1)

326. MIP
   an MPP-processed mitochondrial protein + H2O -> an octapeptide + a fully-processed mitochondrial protein  (cytosol)
   Genes: (E_fasciculatus_M_contig31_10397_1) or (E_fasciculatus_M_contig27_9003_1) or (E_fasciculatus_M_contig27_9003_1 and E_fasciculatus_M_contig27_9004_1) or (E_fasciculatus_M_contig27_9004_1)

327. ECE-1
   H2O + big endothelin -> endothelin 1 + a peptide  (cytosol)
   Genes: (E_fasciculatus_M_contig80_17771_1) or (E_fasciculatus_M_contig198_6201_1)

328. N-formyl-L-methionylaminoacyl-tRNA amidohydrolase
   H2O + an N-formyl-L-methionylaminoacyl-tRNA -> a L-methionylaminoacyl-tRNA + formate  (cytosol)
   Genes: E_fasciculatus_M_contig148_3739_1

329. Formyl-L-methionyl peptide amidohydrolase
   a [protein] N-terminal-formyl-L-methionine + H2O -> an N-terminal L-methionyl-[protein] + formate  (cytosol)
   Genes: E_fasciculatus_M_contig148_3739_1

330. 3.5.5.1-RXN
   a nitrile + 2 H2O -> a carboxylate + ammonium  (cytosol)
   Genes: (E_fasciculatus_M_contig138_3145_1) or (E_fasciculatus_M_contig265_8868_1)

331. P1,P4-Bis(5'-nucleosyl)-tetraphosphate nucleotidohydrolase
   P1,P4-bis(5'-guanosyl) tetraphosphate + H2O -> GTP + GMP + 2 H+  (cytosol)
   Genes: E_fasciculatus_M_contig7_16557_1

332. DIPP
   H2O + a pyrophosphate-containing inositol phosphate -> phosphate + a myo-inositol-polyphosphate  (cytosol)
   Genes: (E_fasciculatus_M_contig61_15663_1) or (E_fasciculatus_M_contig30_10227_1) or (E_fasciculatus_M_contig61_15664_1) or (E_fasciculatus_M_contig61_15664_1 and E_fasciculatus_M_contig61_15663_1) or (E_fasciculatus_M_contig91_18633_1)

333. ATP phosphohydrolase (phospholipid-flipping)
   a phospholipid [extracellular] + ATP [cytosol] + H2O [cytosol] -> a phospholipid [cytosol] + ADP [cytosol] + phosphate [cytosol] + H+ [cytosol]
   Genes: (E_fasciculatus_M_contig29_9544_1) or (E_fasciculatus_M_contig37_11676_1 and E_fasciculatus_M_contig15_3839_1 and E_fasciculatus_M_contig15_3840_1 and E_fasciculatus_M_contig147_3696_1) or (E_fasciculatus_M_contig210_7082_1) or (E_fasciculatus_M_contig87_18225_1) or (E_fasciculatus_M_contig147_3696_1) or (E_fasciculatus_M_contig341_11160_1) or (E_fasciculatus_M_contig34_11097_1 and E_fasciculatus_M_contig34_11098_1) or (E_fasciculatus_M_contig92_18713_1) or (E_fasciculatus_M_contig37_11676_1) or (E_fasciculatus_M_contig359_11407_1) or (E_fasciculatus_M_contig34_11097_1) or (E_fasciculatus_M_contig15_3839_1) or (E_fasciculatus_M_contig184_5591_1) or (E_fasciculatus_M_contig15_3840_1) or (E_fasciculatus_M_contig37_11677_1) or (E_fasciculatus_M_contig34_11098_1) or (E_fasciculatus_M_contig15_3839_1 and E_fasciculatus_M_contig15_3840_1) or (E_fasciculatus_M_contig37_11676_1 and E_fasciculatus_M_contig147_3696_1) or (E_fasciculatus_M_contig41_12724_1)

334. Potassium ABC transporter
   H2O [cytosol] + K+ [extracellular] + ATP [cytosol] + H+ [cytosol] -> ADP [cytosol] + phosphate [cytosol] + H+ [cytosol] + K+ [cytosol]
   Genes: (E_fasciculatus_M_contig109_1247_1) or (E_fasciculatus_M_contig14_3217_1)

335. Dipeptide transport via ABC system (ala-asp)
   an oligopeptide [extracellular] + H2O [cytosol] + ATP [cytosol] -> an oligopeptide [cytosol] + phosphate [cytosol] + ADP [cytosol] + H+ [cytosol]
   Genes: E_fasciculatus_M_contig9_18425_1

336. 68000-M signalpeptide hydrolase
   an oligopeptide + H2O -> 2 a peptide  (cytosol)
   Genes: (E_fasciculatus_M_contig150_4028_1) or (E_fasciculatus_M_contig32_10689_1) or (E_fasciculatus_M_contig18_5363_1)

337. 68000-M signalpeptide hydrolase
   H2O + an oligopeptide -> 2 a peptide  (cytosol)
   Genes: (E_fasciculatus_M_contig32_10732_1) or (E_fasciculatus_M_contig8_17689_1)

338. ATP phosphohydrolase (polyamine-importing)
   a polyamine [extracellular] + H2O [cytosol] + ATP [cytosol] -> a polyamine [cytosol] + phosphate [cytosol] + ADP [cytosol] + H+ [cytosol]
   Genes: E_fasciculatus_M_contig59_15187_1

339. ABC-type manganese transporter
   ATP [cytosol] + H2O [cytosol] + Mn2+ [extracellular] -> ADP [cytosol] + phosphate [cytosol] + H+ [cytosol] + Mn2+ [cytosol]
   Genes: (E_fasciculatus_M_contig175_5200_1) or (E_fasciculatus_M_contig79_17448_1 and E_fasciculatus_M_contig79_17446_1)

340. ABC-type guanine transporter
   ATP [cytosol] + guanine [cytosol] + H2O [cytosol] -> ADP [cytosol] + guanine [extracellular] + phosphate [cytosol] + H+ [cytosol]
   Genes: (E_fasciculatus_M_contig10_527_1 and E_fasciculatus_M_contig43_13067_1) or (E_fasciculatus_M_contig43_13067_1)

341. ATP phosphohydrolase (peptide-exporting)
   an antigen peptide [cytosol] + H2O [cytosol] + ATP [cytosol] -> an antigen peptide [extracellular] + phosphate [cytosol] + ADP [cytosol] + H+ [cytosol]
   Genes: (E_fasciculatus_M_contig148_3730_1) or (E_fasciculatus_M_contig9_18425_1) or (E_fasciculatus_M_contig120_2178_1)

342. Puromycin efflux  via ABC system
   ATP [cytosol] + a xenobiotic [cytosol] + H2O [cytosol] -> ADP [cytosol] + phosphate [cytosol] + a xenobiotic [extracellular]
   Genes: (E_fasciculatus_M_contig112_1583_1) or (E_fasciculatus_M_contig69_16445_1) or (E_fasciculatus_M_contig112_1580_1) or (E_fasciculatus_M_contig293_9700_1) or (E_fasciculatus_M_contig112_1580_1 and E_fasciculatus_M_contig112_1583_1)

343. P-type proton-exporting transporter
   H+ [cytosol] + ATP [cytosol] + H2O [cytosol] -> 2 H+ [extracellular] + ADP [cytosol] + phosphate [cytosol]
   Genes: (E_fasciculatus_M_contig4_12381_1) or (E_fasciculatus_M_contig23_7723_1) or (E_fasciculatus_M_contig270_9070_1) or (E_fasciculatus_M_contig5_14024_1) or (E_fasciculatus_M_contig111_1540_1 and E_fasciculatus_M_contig111_1537_1) or (E_fasciculatus_M_contig14_3363_1) or (E_fasciculatus_M_contig3_10098_1) or (E_fasciculatus_M_contig176_5248_1) or (E_fasciculatus_M_contig171_5094_1) or (E_fasciculatus_M_contig59_15217_1) or (E_fasciculatus_M_contig6_15333_1) or (E_fasciculatus_M_contig171_5094_1 and E_fasciculatus_M_contig5_14024_1) or (E_fasciculatus_M_contig111_1537_1) or (E_fasciculatus_M_contig111_1540_1) or (E_fasciculatus_M_contig7_16516_1)

344. ATP phosphohydrolase (Na+/K+-exchanging)
   2 K+ [extracellular] + 3 Na+ [cytosol] + H2O [cytosol] + ATP [cytosol] -> phosphate [cytosol] + ADP [cytosol] + H+ [cytosol] + 2 K+ [cytosol] + 3 Na+ [extracellular]
   Genes: (E_fasciculatus_M_contig109_1247_1) or (E_fasciculatus_M_contig14_3217_1)

345. microtubule severing ATPase
   a microtubule + ATP + H2O -> an α/β tubulin heterodimer + ADP + phosphate + H+  (cytosol)
   Genes: (E_fasciculatus_M_contig222_7500_1) or (E_fasciculatus_M_contig198_6200_1) or (E_fasciculatus_M_contig163_4667_1) or (E_fasciculatus_M_contig47_13557_1) or (E_fasciculatus_M_contig19_5950_1) or (E_fasciculatus_M_contig1_486_1 and E_fasciculatus_M_contig1_487_1)

346. 4-Nitrophenyl phosphate phosphohydrolase
   4-nitrophenyl phosphate + H2O -> 4-nitrophenol + phosphate + H+  (cytosol)
   Genes: E_fasciculatus_M_contig191_5999_1

347. D-dopachrome carboxy-lyase
   D-dopachrome + H+ -> 5,6-dihydroxyindole + CO2  (cytosol)
   Genes: E_fasciculatus_M_contig214_7169_1

348. 1-Aminocyclopropane-1-carboxylate endolyase (deaminating)
   1-aminocyclopropane-1-carboxylate + H2O -> ammonium + 2-oxobutanoate  (cytosol)
   Genes: E_fasciculatus_M_contig108_1173_1